Pathway: Pentose and glucuronate interconversions - Caldicellulosiruptor changbaiensis
KEGG pathway ccha00040
Organism: Caldicellulosiruptor changbaiensis (Prokaryotes > Bacteria > other Bacillota > Caldicellulosiruptor)
Derived from the reference map by orthology, which does not show that the pathway is active here.
Class: Metabolism > Carbohydrate metabolism

Glucuronate degradation, glucuronate => pyruvate + glyceraldehyde-3P (module M00061, complete in this genome)
1) D-Glucuronate <=> D-Fructuronate (R01482, EC 5.3.1.12). Catalysed by glucuronate isomerase: ELD05_06410.
2) D-Fructuronate <=> D-Mannonate. D-Mannonate + NAD+ <=> D-Fructuronate + NADH + H+ (R02454, EC 1.1.1.57). Catalysed by fructuronate reductase: ELD05_04215.
3) D-Mannonate <=> 2-Dehydro-3-deoxy-D-gluconate. D-Mannonate <=> 2-Dehydro-3-deoxy-D-gluconate + H2O (R05606, EC 4.2.1.8). Catalysed by mannonate dehydratase: uxuA (ELD05_04220).
4) 2-Dehydro-3-deoxy-D-gluconate <=> 2-Dehydro-3-deoxy-6-phospho-D-gluconate. ATP + 2-Dehydro-3-deoxy-D-gluconate <=> ADP + 2-Dehydro-3-deoxy-6-phospho-D-gluconate (R01541, EC 2.7.1.45). Catalysed by 2-dehydro-3-deoxygluconokinase: ELD05_01655.
5) 2-Dehydro-3-deoxy-6-phospho-D-gluconate <=> Pyruvate + D-Glyceraldehyde 3-phosphate. 2-Dehydro-3-deoxy-6-phospho-D-gluconate <=> D-Glyceraldehyde 3-phosphate + Pyruvate (R05605, EC 4.1.2.14). Catalysed by 2-dehydro-3-deoxyphosphogluconate aldolase / (4S)-4-hydroxy-2-oxoglutarate aldolase: eda (ELD05_01650).

Further reactions
beta-D-Glucuronoside => D-Glucuronate. H2O + beta-D-Glucuronoside <=> D-Glucuronate + Alcohol (R01478, EC 3.2.1.31). Catalysed by beta-glucuronidase: ELD05_03735.
Xylitol <=> D-Xylulose. Xylitol + NAD+ <=> D-Xylulose + NADH + H+ (R01896, EC 1.1.1.14). Catalysed by L-iditol 2-dehydrogenase: ELD05_03110.
D-Xylulose <=> D-Xylulose 5-phosphate. ATP + D-Xylulose <=> ADP + D-Xylulose 5-phosphate (R01639, EC 2.7.1.17). Catalysed by xylulokinase: xylB (ELD05_01625), xylB (ELD05_10880).
Digalacturonate => D-Galacturonate. Digalacturonate + H2O <=> 2 D-Galacturonate (R07413, EC 3.2.1.67). Catalysed by galacturan 1,4-alpha-galacturonidase: ELD05_04050.
D-Glucose 1-phosphate => UDP-glucose. UTP + D-Glucose 1-phosphate <=> Diphosphate + UDP-glucose (R00289, EC 2.7.7.9). Catalysed by UTP--glucose-1-phosphate uridylyltransferase: galU (ELD05_08425).
D-Galacturonate <=> D-Tagaturonate (R01983, EC 5.3.1.12). Catalysed by glucuronate isomerase: ELD05_06410.
L-Xylulose <=> L-Xylulose 1-phosphate. ATP + L-Xylulose <=> ADP + L-Xylulose 1-phosphate (R01902, EC 2.7.1.5). Catalysed by rhamnulokinase: ELD05_09955.
D-Xylose <=> D-Xylulose (R01432, EC 5.3.1.5). Catalysed by xylose isomerase: ELD05_02695.
5-Dehydro-4-deoxy-D-glucuronate <=> (4S)-4,6-Dihydroxy-2,5-dioxohexanoate (R04383, EC 5.3.1.17). Catalysed by 4-deoxy-L-threo-5-hexosulose-uronate ketol-isomerase: ELD05_01660.
2-Dehydro-3-deoxy-D-gluconate <=> (4S)-4,6-Dihydroxy-2,5-dioxohexanoate. 2-Dehydro-3-deoxy-D-gluconate + NAD+ <=> (4S)-4,6-Dihydroxy-2,5-dioxohexanoate + NADH + H+ (R01542, EC 1.1.1.127). Catalysed by 2-dehydro-3-deoxy-D-gluconate 5-dehydrogenase: kduD (ELD05_01665).
D-Ribulose 5-phosphate <=> D-Xylulose 5-phosphate (R01529, EC 5.1.3.1). Catalysed by ribulose-phosphate 3-epimerase: ELD05_05780.
D-Arabinose <=> D-Ribulose (R01577, EC 5.3.1.3). Catalysed by L-fucose/D-arabinose isomerase: ELD05_03795.
D-Ribulose <=> D-Ribulose 5-phosphate. ATP + D-Ribulose <=> ADP + D-Ribulose 5-phosphate (R01526, EC 2.7.1.16). Catalysed by L-ribulokinase: ELD05_11285.
D-Ribulose 1-phosphate <=> Glycerone phosphate + Glycolaldehyde (R12696, EC 4.1.2.17). Catalysed by L-fuculose-phosphate aldolase: ELD05_01970, ELD05_10595.
L-Ribulose <=> L-Ribulose 5-phosphate. ATP + L-Ribulose <=> ADP + L-Ribulose 5-phosphate (R02439, EC 2.7.1.16). Catalysed by L-ribulokinase: ELD05_11285.
L-Ribulose 5-phosphate <=> L-Xylulose 5-phosphate (R03244, EC 5.1.3.22). Catalysed by L-ribulose-5-phosphate 3-epimerase: ELD05_12075.
L-Ribulose 5-phosphate <=> D-Xylulose 5-phosphate (R05850, EC 5.1.3.4). Catalysed by L-ribulose-5-phosphate 4-epimerase: ELD05_11275.

Modules complete in this genome
Glucuronate degradation, glucuronate => pyruvate + glyceraldehyde-3P (M00061)
